# Alanine, aspartate and glutamate metabolism - Thermomonas brevis
KEGG pathway tbv00250
Organism: Thermomonas brevis (Prokaryotes > Bacteria > other Gammaproteobacteria > Thermomonas)
The steps and any description are KEGG's general ones. This genome's genes are matched to them by orthology.
Class: Metabolism > Amino acid metabolism

[GABA (gamma-Aminobutyrate) shunt (module M00027, partly present)]
1. L-Glutamate => 4-Aminobutanoate. Reaction R00261. No gene is listed for this step.
2. 4-Aminobutanoate <=> Succinate semialdehyde. 4-Aminobutanoate + 2-Oxoglutarate <=> Succinate semialdehyde + L-Glutamate (R01648, EC 2.6.1.19). Catalysed by 4-aminobutyrate aminotransferase / (S)-3-amino-2-methylpropionate transaminase / 5-aminovalerate transaminase: gabT (H9L17_08075).
3. Succinate semialdehyde => Succinate. Succinate semialdehyde + NAD+ + H2O <=> Succinate + NADH + H+ (R00713, EC 1.2.1.16). Catalysed by succinate-semialdehyde dehydrogenase / glutarate-semialdehyde dehydrogenase: H9L17_08110. Alternatively: Succinate semialdehyde + NADP+ + H2O <=> Succinate + NADPH + H+ (R00714, EC 1.2.1.16, 1.2.1.79). Catalysed by succinate-semialdehyde dehydrogenase / glutarate-semialdehyde dehydrogenase: H9L17_08110.

[Further reactions]
- L-Glutamate <=> Ammonia + 2-Oxoglutarate. L-Glutamate + NAD+ + H2O <=> 2-Oxoglutarate + Ammonia + NADH + H+ (R00243, EC 1.4.1.2). Catalysed by glutamate dehydrogenase: H9L17_00105.
- L-Glutamate <=> Ammonia + 2-Oxoglutarate. L-Glutamate + NADP+ + H2O <=> 2-Oxoglutarate + Ammonia + NADPH + H+ (R00248, EC 1.4.1.13). Catalysed by glutamate synthase (NADPH) large chain: gltB (H9L17_07820); glutamate synthase (NADPH) small chain: H9L17_07815.
- L-Glutamine + 2-Oxoglutarate => L-Glutamate. 2 L-Glutamate + NADP+ <=> L-Glutamine + 2-Oxoglutarate + NADPH + H+ (R00114, EC 1.4.1.13). Catalysed by glutamate synthase (NADPH) large chain: gltB; glutamate synthase (NADPH) small chain: H9L17_07815.
- L-Glutamate => L-Glutamine. ATP + L-Glutamate + Ammonia <=> ADP + Orthophosphate + L-Glutamine (R00253, EC 6.3.1.2). Catalysed by glutamine synthetase: glnA (H9L17_07500).
- L-Glutamine => Ammonia + L-Glutamate. L-Glutamine + H2O <=> L-Glutamate + Ammonia (R00256, EC 6.3.5.5). Catalysed by carbamoyl-phosphate synthase large subunit: carB (H9L17_00200); carbamoyl-phosphate synthase small subunit: carA (H9L17_00195).
- L-Glutamine => Carbamoyl phosphate. 2 ATP + L-Glutamine + HCO3- + H2O <=> 2 ADP + Orthophosphate + L-Glutamate + Carbamoyl phosphate (R00575, EC 6.3.5.5). Catalysed by carbamoyl-phosphate synthase large subunit: carB; carbamoyl-phosphate synthase small subunit: carA.
- 2-Oxoglutaramate => 2-Oxoglutarate. 2-Oxoglutaramate + H2O <=> 2-Oxoglutarate + Ammonia (R00269, EC 3.5.1.3). Catalysed by omega-amidase: H9L17_01690.
- L-Glutamine => D-Glucosamine 6-phosphate. L-Glutamine + D-Fructose 6-phosphate <=> L-Glutamate + D-Glucosamine 6-phosphate (R00768, EC 2.6.1.16). Catalysed by glutamine---fructose-6-phosphate transaminase (isomerizing): H9L17_08735, glmS (H9L17_10305).
- L-Glutamine => 5-Phosphoribosylamine. 5-Phosphoribosylamine + Diphosphate + L-Glutamate <=> L-Glutamine + 5-Phospho-alpha-D-ribose 1-diphosphate + H2O (R01072, EC 2.4.2.14). Catalysed by amidophosphoribosyltransferase: purF (H9L17_12365).
- (S)-1-Pyrroline-5-carboxylate <=> L-Glutamate. (S)-1-Pyrroline-5-carboxylate + NAD+ + 2 H2O <=> L-Glutamate + NADH + H+ (R00707, EC 1.2.1.88). Catalysed by RHH-type transcriptional regulator, proline utilization regulon repressor / proline dehydrogenase / delta 1-pyrroline-5-carboxylate dehydrogenase: putA (H9L17_11050).
- (S)-1-Pyrroline-5-carboxylate <=> L-Glutamate. (S)-1-Pyrroline-5-carboxylate + NADP+ + 2 H2O <=> L-Glutamate + NADPH + H+ (R00708, EC 1.2.1.88). Catalysed by RHH-type transcriptional regulator, proline utilization regulon repressor / proline dehydrogenase / delta 1-pyrroline-5-carboxylate dehydrogenase: putA.
- L-Alanine <=> Pyruvate. L-Alanine + 2-Oxoglutarate <=> Pyruvate + L-Glutamate (R00258, EC 2.6.1.2). Catalysed by alanine-synthesizing transaminase: H9L17_11325.
- Pyruvate => L-Alanine. L-Alanine + NAD+ + H2O <=> Pyruvate + Ammonia + NADH + H+ (R00396, EC 1.4.1.1). Catalysed by alanine dehydrogenase: ald (H9L17_15330).
- 2-Oxosuccinamate => Oxaloacetate. 2-Oxosuccinamate + H2O <=> Oxaloacetate + Ammonia (R00348, EC 3.5.1.3). Catalysed by omega-amidase: H9L17_01690.
- L-Aspartate <=> Oxaloacetate. L-Aspartate + 2-Oxoglutarate <=> Oxaloacetate + L-Glutamate (R00355, EC 2.6.1.1). Catalysed by aspartate aminotransferase: H9L17_12265.
- L-Aspartate => Oxaloacetate. L-Aspartate + H2O + Oxygen <=> Oxaloacetate + Ammonia + Hydrogen peroxide (R00357, EC 1.4.3.16). Catalysed by L-aspartate oxidase: H9L17_03685.
- L-Asparagine => L-Aspartate. L-Asparagine + H2O <=> L-Aspartate + Ammonia (R00485, EC 3.5.1.1). Catalysed by L-asparaginase: H9L17_11905; L-asparaginase / beta-aspartyl-peptidase: H9L17_09970.
- L-Aspartate => N6-(1,2-Dicarboxyethyl)-AMP. GTP + IMP + L-Aspartate <=> GDP + Orthophosphate + N6-(1,2-Dicarboxyethyl)-AMP (R01135, EC 6.3.4.4). Catalysed by adenylosuccinate synthase: H9L17_04200.
- N6-(1,2-Dicarboxyethyl)-AMP => Fumarate. N6-(1,2-Dicarboxyethyl)-AMP <=> Fumarate + AMP (R01083, EC 4.3.2.2). Catalysed by adenylosuccinate lyase: purB (H9L17_01505).
- L-Aspartate => N-Carbamoyl-L-aspartate. Carbamoyl phosphate + L-Aspartate <=> Orthophosphate + N-Carbamoyl-L-aspartate (R01397, EC 2.1.3.2). Catalysed by aspartate carbamoyltransferase catalytic subunit: H9L17_05105.
- L-Aspartate => N-(L-Arginino)succinate. ATP + L-Citrulline + L-Aspartate <=> AMP + Diphosphate + N-(L-Arginino)succinate (R01954, EC 6.3.4.5). Catalysed by argininosuccinate synthase: H9L17_14630.
- N-(L-Arginino)succinate => Fumarate. N-(L-Arginino)succinate <=> Fumarate + L-Arginine (R01086, EC 4.3.2.1). Catalysed by argininosuccinate lyase: argH (H9L17_14650).
